Organism: Petasospora fabianii. Proteins placed by automatic annotation (unreviewed entries).

Sub-pathway: L-glutamate 5-semialdehyde from L-glutamate
Step 2 of 2: glutamate-5-semialdehyde dehydrogenase (EC 1.2.1.41). Genes: BON22_3706 (A0A1V2L3C8)
  L-glutamate 5-semialdehyde + phosphate + NADP(+) = L-glutamyl 5-phosphate + NADPH + H(+) [RHEA:19541]

Sub-pathway: L-glutamate 5-semialdehyde from L-ornithine
Step 1 of 1: ornithine aminotransferase (EC 2.6.1.13). Genes: BON22_5339 (A0A061B102)
  a 2-oxocarboxylate + L-ornithine = L-glutamate 5-semialdehyde + an L-alpha-amino acid [RHEA:13877]

Sub-pathway: L-proline from L-glutamate 5-semialdehyde
Step 1 of 1: pyrroline-5-carboxylate reductase (EC 1.5.1.2). Genes: BON22_4320 (A0A1V2L239)
  L-proline + NADP(+) = (S)-1-pyrroline-5-carboxylate + NADPH + 2 H(+) [RHEA:14109]

Pathway: L-proline biosynthesis (amino-acid biosynthesis) in Petasospora fabianii.
